Glyoxylate and dicarboxylate metabolism - Streptomyces solicathayae
KEGG pathway ssli00630
Organism: Streptomyces solicathayae (Prokaryotes > Bacteria > Actinomycetota > Streptomyces)
The steps and any description are KEGG's general ones. This genome's genes are matched to them by orthology.
Only part of this genome's gene assignments is listed here.
Class: Metabolism > Carbohydrate metabolism

[Reactions]
  Acetyl-CoA => Acetoacetyl-CoA. 2 Acetyl-CoA <=> CoA + Acetoacetyl-CoA (R00238, EC 2.3.1.9). Catalysed by acetyl-CoA C-acetyltransferase: R2D22_34510.
  (2S)-Ethylmalonyl-CoA <=> (2R)-Ethylmalonyl-CoA (R09979, EC 5.1.99.1). Catalysed by methylmalonyl-CoA/ethylmalonyl-CoA epimerase: mce (R2D22_11690).
  (S)-Methylmalonyl-CoA => (R)-Methylmalonyl-CoA. (R)-Methylmalonyl-CoA <=> (S)-Methylmalonyl-CoA (R02765, EC 5.1.99.1). Catalysed by methylmalonyl-CoA/ethylmalonyl-CoA epimerase: mce.
  2-Phosphoglycolate => Glycolate. 2-Phosphoglycolate + H2O <=> Glycolate + Orthophosphate (R01334, EC 3.1.3.18). Catalysed by phosphoglycolate phosphatase: R2D22_20665.
  Glycolate + Oxygen <=> Glyoxylate + Hydrogen peroxide (R00475, EC 1.1.3.15). Catalysed by glycolate dehydrogenase FAD-linked subunit: R2D22_23140.
  Hydrogen peroxide => Oxygen. 2 Hydrogen peroxide <=> Oxygen + 2 H2O (R00009, EC 1.11.1.6). Catalysed by catalase: R2D22_07580.
  Glycine => L-Serine. 5,10-Methylenetetrahydrofolate + Glycine + H2O <=> Tetrahydrofolate + L-Serine (R00945, EC 2.1.2.1). Catalysed by glycine hydroxymethyltransferase: glyA (R2D22_11335), glyA (R2D22_11870), glyA (R2D22_14595).
  Glycine => Ammonia. Glycine + Tetrahydrofolate + NAD+ <=> 5,10-Methylenetetrahydrofolate + Ammonia + CO2 + NADH + H+ (R01221, EC 1.4.1.27). Catalysed by glycine cleavage system P protein (glycine dehydrogenase): gcvP (R2D22_31250); dihydrolipoyl dehydrogenase: lpdA (R2D22_18810), lpdA (R2D22_26780); glycine cleavage system T protein (aminomethyltransferase): gcvT (R2D22_11325); glycine cleavage system H protein: gcvH (R2D22_11330).
  Citrate <=> cis-Aconitate. Citrate <=> cis-Aconitate + H2O (R01325, EC 4.2.1.3). Catalysed by aconitate hydratase A / 2-methylisocitrate dehydratase: acnA (R2D22_09000).
  cis-Aconitate <=> Isocitrate. Isocitrate <=> cis-Aconitate + H2O (R01900, EC 4.2.1.3). Catalysed by aconitate hydratase A / 2-methylisocitrate dehydratase: acnA.
  (S)-Malate <=> Glyoxylate. (S)-Malate + CoA <=> Acetyl-CoA + H2O + Glyoxylate (R00472, EC 2.3.3.9). Catalysed by malate synthase: aceB (R2D22_07400).
  Glyoxylate => 2-Hydroxy-3-oxopropanoate. 2 Glyoxylate <=> 2-Hydroxy-3-oxopropanoate + CO2 (R00013, EC 4.1.1.47). Catalysed by tartronate-semialdehyde synthase: gcl (R2D22_07595).
  Formate <=> CO2. Formate + NAD+ <=> H+ + CO2 + NADH (R00519, EC 1.17.1.9). Catalysed by formate dehydrogenase major subunit: fdhF (R2D22_34045); formate dehydrogenase iron-sulfur subunit: R2D22_34040.
  Glycolate => Glyoxylate. Glycolate + Acceptor <=> Glyoxylate + Reduced acceptor (R00476, EC 1.1.99.14). Catalysed by glycolate dehydrogenase FAD-linked subunit: R2D22_23140.
  Acetate => Acetyl-CoA. ATP + Acetate + CoA <=> AMP + Diphosphate + Acetyl-CoA (R00235, EC 6.2.1.1). Catalysed by acetyl-CoA synthetase: R2D22_07620.
  4-Hydroxy-2-oxoglutarate <=> Pyruvate + Glyoxylate (R00470, EC 4.1.3.42). Catalysed by 2-dehydro-3-deoxyphosphogluconate aldolase / (4S)-4-hydroxy-2-oxoglutarate aldolase: eda (R2D22_26160).
  N-Formylderivatives => Formate. 10-Formyltetrahydrofolate + H2O <=> Formate + Tetrahydrofolate (R00944, EC 3.5.1.10). Catalysed by formyltetrahydrofolate deformylase: purU (R2D22_21160).

[Modules complete in this genome]
  Glycine cleavage system (M00621)
